Organism: Oryza glumaepatula
Source: PlantRegMap
Method: promoter scan with the factor's binding motif, no further support

Genes with the motif in their promoter (643):
EPlOGLuG00000000191, EPlOGLuG00000000194, EPlOGLuG00000000198, EPlOGLuG00000000199, EPlOGLuG00000000201, EPlOGLuG00000000217, EPlOGLuG00000000303, EPlOGLuG00000000345, EPlOGLuG00000000369, EPlOGLuG00000000370, EPlOGLuG00000000442, EPlOGLuG00000000528, EPlOGLuG00000000591, EPlOGLuG00000000640, EPlOGLuG00000000642, EPlOGLuG00000000928, EPlOGLuG00000000941, EPlOGLuG00000001266, EPlOGLuG00000001418, EPlOGLuG00000001429, EPlOGLuG00000001698, EPlOGLuG00000001743, EPlOGLuG00000001972, EPlOGLuG00000002066, EPlOGLuG00000002264,
EPlOGLuG00000002284, EPlOGLuG00000002352, EPlOGLuG00000002691, EPlOGLuG00000002898, EPlOGLuG00000003094, EPlOGLuG00000003252, EPlOGLuG00000003281, EPlOGLuG00000003298, EPlOGLuG00000003337, EPlOGLuG00000003355, EPlOGLuG00000003407, EPlOGLuG00000003415, EPlOGLuG00000003442, EPlOGLuG00000003490, EPlOGLuG00000003561, OGLUM01G00160, OGLUM01G00740, OGLUM01G00880, OGLUM01G01010, OGLUM01G01030, OGLUM01G01300, OGLUM01G01310, OGLUM01G02040, OGLUM01G02140, OGLUM01G02160,
OGLUM01G02240, OGLUM01G02830, OGLUM01G02890, OGLUM01G02910, OGLUM01G03380, OGLUM01G05000, OGLUM01G05370, OGLUM01G05410, OGLUM01G05430, OGLUM01G05860, OGLUM01G06010, OGLUM01G07150, OGLUM01G07340, OGLUM01G08160, OGLUM01G08460, OGLUM01G09270, OGLUM01G09330, OGLUM01G10170, OGLUM01G10280, OGLUM01G12700, OGLUM01G12760, OGLUM01G14110, OGLUM01G14350, OGLUM01G15500, OGLUM01G15610,
OGLUM01G16310, OGLUM01G17720, OGLUM01G18170, OGLUM01G18550, OGLUM01G19800, OGLUM01G20370, OGLUM01G20570, OGLUM01G21690, OGLUM01G21880, OGLUM01G22360, OGLUM01G22820, OGLUM01G22840, OGLUM01G23540, OGLUM01G23650, OGLUM01G23660, OGLUM01G25130, OGLUM01G25870, OGLUM01G26070, OGLUM01G26380, OGLUM01G26610, OGLUM01G26840, OGLUM01G27390, OGLUM01G27460, OGLUM01G27860, OGLUM01G28690,
OGLUM01G29040, OGLUM01G29650, OGLUM01G30340, OGLUM01G30490, OGLUM01G31550, OGLUM01G32020, OGLUM01G32390, OGLUM01G34480, OGLUM01G36090, OGLUM01G37920, OGLUM01G38790, OGLUM01G40100, OGLUM01G40130, OGLUM01G40140, OGLUM01G40210, OGLUM01G40750, OGLUM01G40920, OGLUM01G40970, OGLUM01G42550, OGLUM01G43230, OGLUM01G43530, OGLUM01G43600, OGLUM01G43900, OGLUM01G44520, OGLUM01G44800,
OGLUM01G45390, OGLUM01G46030, OGLUM01G46170, OGLUM01G48550, OGLUM01G48970, OGLUM01G48990, OGLUM01G49220, OGLUM01G49880, OGLUM01G49890, OGLUM01G50120, OGLUM01G50190, OGLUM01G50310, OGLUM02G00370, OGLUM02G00840, OGLUM02G01070, OGLUM02G01620, OGLUM02G01650, OGLUM02G01720, OGLUM02G02470, OGLUM02G02530, OGLUM02G03890, OGLUM02G03910, OGLUM02G04250, OGLUM02G04980, OGLUM02G05280,
OGLUM02G05720, OGLUM02G05880, OGLUM02G06650, OGLUM02G08030, OGLUM02G08100, OGLUM02G08840, OGLUM02G10720, OGLUM02G10770, OGLUM02G10980, OGLUM02G11410, OGLUM02G12860, OGLUM02G12870, OGLUM02G13410, OGLUM02G13650, OGLUM02G14530, OGLUM02G15630, OGLUM02G16430, OGLUM02G16790, OGLUM02G16920, OGLUM02G16980, OGLUM02G17690, OGLUM02G17750, OGLUM02G19270, OGLUM02G21130, OGLUM02G21140,
OGLUM02G21300, OGLUM02G22380, OGLUM02G23850, OGLUM02G24480, OGLUM02G24660, OGLUM02G24830, OGLUM02G26840, OGLUM02G27070, OGLUM02G27180, OGLUM02G27800, OGLUM02G28090, OGLUM02G28710, OGLUM02G28820, OGLUM02G29360, OGLUM02G29370, OGLUM02G30200, OGLUM02G31460, OGLUM02G31500, OGLUM02G31510, OGLUM02G32010, OGLUM02G34420, OGLUM02G34580, OGLUM02G35220, OGLUM02G36220, OGLUM02G37360,
OGLUM02G37920, OGLUM02G37950, OGLUM02G38240, OGLUM02G39560, OGLUM03G00280, OGLUM03G00330, OGLUM03G00450, OGLUM03G00510, OGLUM03G01090, OGLUM03G01240, OGLUM03G01270, OGLUM03G01380, OGLUM03G01570, OGLUM03G01700, OGLUM03G02470, OGLUM03G04720, OGLUM03G04770, OGLUM03G04780, OGLUM03G04890, OGLUM03G05170, OGLUM03G05250, OGLUM03G05470, OGLUM03G05490, OGLUM03G06080, OGLUM03G06640,
OGLUM03G06990, OGLUM03G09590, OGLUM03G09850, OGLUM03G10310, OGLUM03G10550, OGLUM03G10570, OGLUM03G11160, OGLUM03G11320, OGLUM03G13420, OGLUM03G13650, OGLUM03G14210, OGLUM03G14400, OGLUM03G15360, OGLUM03G15570, OGLUM03G15650, OGLUM03G16310, OGLUM03G16890, OGLUM03G19660, OGLUM03G21200, OGLUM03G21960, OGLUM03G24040, OGLUM03G25030, OGLUM03G27030, OGLUM03G27630, OGLUM03G30110,
OGLUM03G31680, OGLUM03G31900, OGLUM03G32580, OGLUM03G32860, OGLUM03G33170, OGLUM03G33380, OGLUM03G33830, OGLUM03G34640, OGLUM03G35480, OGLUM03G36930, OGLUM03G37150, OGLUM03G38250, OGLUM03G38810, OGLUM03G38920, OGLUM03G38930, OGLUM03G39050, OGLUM03G39120, OGLUM03G39160, OGLUM03G39850, OGLUM03G40130, OGLUM03G40280, OGLUM03G41320, OGLUM04G01370, OGLUM04G01550, OGLUM04G01950,
OGLUM04G01960, OGLUM04G02980, OGLUM04G05370, OGLUM04G05930, OGLUM04G08340, OGLUM04G09180, OGLUM04G09390, OGLUM04G10180, OGLUM04G10250, OGLUM04G10900, OGLUM04G11570, OGLUM04G12810, OGLUM04G12860, OGLUM04G12870, OGLUM04G13030, OGLUM04G13860, OGLUM04G14590, OGLUM04G14600, OGLUM04G15190, OGLUM04G15240, OGLUM04G15810, OGLUM04G16740, OGLUM04G16860, OGLUM04G18010, OGLUM04G19410,
OGLUM04G19890, OGLUM04G20190, OGLUM04G22060, OGLUM04G22640, OGLUM04G22660, OGLUM04G24170, OGLUM04G25040, OGLUM04G25270, OGLUM04G26010, OGLUM04G26810, OGLUM04G27290, OGLUM04G27350, OGLUM04G27780, OGLUM04G28690, OGLUM04G29610, OGLUM04G30340, OGLUM04G30890, OGLUM04G30910, OGLUM05G00670, OGLUM05G00830, OGLUM05G00930, OGLUM05G01150, OGLUM05G02000, OGLUM05G03650, OGLUM05G03700,
OGLUM05G04070, OGLUM05G04080, OGLUM05G04450, OGLUM05G04460, OGLUM05G04500, OGLUM05G05050, OGLUM05G05580, OGLUM05G05940, OGLUM05G06640, OGLUM05G06970, OGLUM05G07050, OGLUM05G07090, OGLUM05G07170, OGLUM05G07200, OGLUM05G07470, OGLUM05G07480, OGLUM05G07620, OGLUM05G09150, OGLUM05G09350, OGLUM05G10990, OGLUM05G11240, OGLUM05G11490, OGLUM05G11610, OGLUM05G12320, OGLUM05G12750,
OGLUM05G13030, OGLUM05G15310, OGLUM05G15640, OGLUM05G18060, OGLUM05G18710, OGLUM05G18920, OGLUM05G19060, OGLUM05G19300, OGLUM05G20230, OGLUM05G21200, OGLUM05G21920, OGLUM05G23570, OGLUM05G24230, OGLUM05G24390, OGLUM05G24810, OGLUM05G26000, OGLUM05G26450, OGLUM05G27110, OGLUM05G27140, OGLUM05G28120, OGLUM05G28270, OGLUM05G28500, OGLUM05G28930, OGLUM05G29090, OGLUM05G29500,
OGLUM06G00230, OGLUM06G00340, OGLUM06G01150, OGLUM06G01950, OGLUM06G02710, OGLUM06G03980, OGLUM06G04380, OGLUM06G04520, OGLUM06G04730, OGLUM06G05900, OGLUM06G06530, OGLUM06G06800, OGLUM06G07650, OGLUM06G08580, OGLUM06G09410, OGLUM06G09670, OGLUM06G09710, OGLUM06G11220, OGLUM06G12250, OGLUM06G13490, OGLUM06G14250, OGLUM06G15860, OGLUM06G16620, OGLUM06G17340, OGLUM06G18080,
OGLUM06G18120, OGLUM06G18390, OGLUM06G18600, OGLUM06G19450, OGLUM06G20060, OGLUM06G20620, OGLUM06G21380, OGLUM06G21700, OGLUM06G21920, OGLUM06G22170, OGLUM06G22180, OGLUM06G22410, OGLUM06G22600, OGLUM06G23090, OGLUM06G23380, OGLUM06G23750, OGLUM06G24390, OGLUM06G25310, OGLUM06G26580, OGLUM06G26710, OGLUM06G27900, OGLUM06G28170, OGLUM06G28730, OGLUM06G29540, OGLUM07G01490,
OGLUM07G01970, OGLUM07G02340, OGLUM07G02640, OGLUM07G02880, OGLUM07G03300, OGLUM07G03550, OGLUM07G04470, OGLUM07G05000, OGLUM07G05110, OGLUM07G05120, OGLUM07G06050, OGLUM07G06560, OGLUM07G06690, OGLUM07G07450, OGLUM07G08270, OGLUM07G08530, OGLUM07G09290, OGLUM07G11700, OGLUM07G11710, OGLUM07G11860, OGLUM07G12870, OGLUM07G12880, OGLUM07G12960, OGLUM07G13230, OGLUM07G13280,
OGLUM07G13410, OGLUM07G13910, OGLUM07G13920, OGLUM07G14070, OGLUM07G14660, OGLUM07G15250, OGLUM07G15980, OGLUM07G16020, OGLUM07G16600, OGLUM07G16760, OGLUM07G16950, OGLUM07G17270, OGLUM07G17890, OGLUM07G17980, OGLUM07G20790, OGLUM07G21230, OGLUM07G21400, OGLUM07G21470, OGLUM07G21950, OGLUM07G23180, OGLUM07G24120, OGLUM07G24730, OGLUM07G25260, OGLUM07G25580, OGLUM07G25800,
OGLUM07G26200, OGLUM07G26980, OGLUM07G27010, OGLUM08G01140, OGLUM08G01310, OGLUM08G01340, OGLUM08G01380, OGLUM08G01400, OGLUM08G02120, OGLUM08G03210, OGLUM08G04760, OGLUM08G05910, OGLUM08G06160, OGLUM08G08360, OGLUM08G08580, OGLUM08G08610, OGLUM08G09910, OGLUM08G10080, OGLUM08G10670, OGLUM08G10680, OGLUM08G11480, OGLUM08G11680, OGLUM08G12070, OGLUM08G12440, OGLUM08G13970,
OGLUM08G14020, OGLUM08G14690, OGLUM08G15580, OGLUM08G16400, OGLUM08G16490, OGLUM08G17280, OGLUM08G19040, OGLUM08G19140, OGLUM08G19810, OGLUM08G20940, OGLUM08G21170, OGLUM08G21920, OGLUM08G22080, OGLUM08G22270, OGLUM08G22400, OGLUM08G22460, OGLUM08G23160, OGLUM08G25170, OGLUM08G25300, OGLUM09G00220, OGLUM09G00470, OGLUM09G00750, OGLUM09G01960, OGLUM09G02360, OGLUM09G03290,
OGLUM09G04300, OGLUM09G04710, OGLUM09G04760, OGLUM09G05550, OGLUM09G07200, OGLUM09G09270, OGLUM09G09490, OGLUM09G11200, OGLUM09G12000, OGLUM09G13090, OGLUM09G13440, OGLUM09G13560, OGLUM09G13620, OGLUM09G14970, OGLUM09G15000, OGLUM09G15690, OGLUM09G15980, OGLUM09G16120, OGLUM09G16140, OGLUM09G17420, OGLUM09G20060, OGLUM09G20550, OGLUM09G20750, OGLUM09G20950, OGLUM09G21010,
OGLUM09G21240, OGLUM09G21260, OGLUM10G00180, OGLUM10G00270, OGLUM10G00980, OGLUM10G01520, OGLUM10G03080, OGLUM10G03350, OGLUM10G03890, OGLUM10G05820, OGLUM10G06460, OGLUM10G06800, OGLUM10G07030, OGLUM10G08390, OGLUM10G08800, OGLUM10G09490, OGLUM10G09950, OGLUM10G09960, OGLUM10G10290, OGLUM10G11180, OGLUM10G12110, OGLUM10G12260, OGLUM10G12320, OGLUM10G13240, OGLUM10G13510,
OGLUM10G13600, OGLUM10G13840, OGLUM10G13920, OGLUM10G14230, OGLUM10G16110, OGLUM10G16450, OGLUM10G16780, OGLUM10G18720, OGLUM10G19360, OGLUM10G19620, OGLUM11G00880, OGLUM11G01320, OGLUM11G01540, OGLUM11G01620, OGLUM11G06730, OGLUM11G07500, OGLUM11G11180, OGLUM11G11460, OGLUM11G12760, OGLUM11G14600, OGLUM11G15060, OGLUM11G15430, OGLUM11G16550, OGLUM11G16610, OGLUM11G17030,
OGLUM11G19250, OGLUM11G20500, OGLUM11G21030, OGLUM11G22680, OGLUM11G22840, OGLUM11G23040, OGLUM12G00710, OGLUM12G01210, OGLUM12G02180, OGLUM12G02770, OGLUM12G03280, OGLUM12G03290, OGLUM12G03400, OGLUM12G03590, OGLUM12G04640, OGLUM12G05280, OGLUM12G05770, OGLUM12G06660, OGLUM12G06990, OGLUM12G09680, OGLUM12G10330, OGLUM12G10340, OGLUM12G11960, OGLUM12G12550, OGLUM12G12730,
OGLUM12G13830, OGLUM12G14400, OGLUM12G15140, OGLUM12G16270, OGLUM12G16500, OGLUM12G18040, OGLUM12G18760, OGLUM12G19240, OGLUM12G19860, OGLUM12G20210, OGLUM12G20350, OGLUM12G20710, OGLUM12G20810, OGLUM12G21130, OGLUM12G21420, OGLUM12G21510, OGLUM12G21850, OGLUM12G21880

Regulon: OGLUM12G18780 targets
